One subsystem of EMBL GEMs Marivita hallyeonensis DSM 29431, a genome-scale metabolic model of Marivita hallyeonensis DSM 29431: 3 reactions and 3 genes.
The model file names no subsystems; reactions are grouped by the subsystem or pathway that their identifiers have in BiGG, VMH, KEGG or MetaCyc, so a group may be only a fragment of its pathway.

reaction | equation | compartment | EC | gene rule | PMID
Acetyl-CoA synthase (propionate) | ATP + CoA + Propionate (n-C3:0) => AMP + Propanoyl-CoA + Diphosphate | cytosol | 6.2.1.17 | WP_072779126.1 or WP_084066045.1 | -
Propionyl-CoA carboxylase | ATP + Bicarbonate + Propanoyl-CoA => ADP + H+ + (S)-Methylmalonyl-CoA + Phosphate | cytosol | 6.4.1.3 | WP_072777194.1 | -
(S)-Methylmalonate semialdehyde:NAD+ oxidoreductase (CoA-propanoylating) | CoA + NAD+ + (S)-Methylmalonate semialdehyde => CO2 + NADH + Propanoyl-CoA | cytosol | 1.2.1.27 | - | -

Subsystem: Propanoate metabolism